# Protein biosynthesis > ribosome biogenesis > rRNA biosynthesis > rRNA transcription

Organism: Aquilegia oxysepala
Source: MapMan bin assignment (PLAZA 5.0)

Protein biosynthesis > ribosome biogenesis > rRNA biosynthesis > rRNA transcription > rDNA chromatin transcription factor (NCL) (1):
Aqoxy3G04264

Protein biosynthesis > ribosome biogenesis > rRNA biosynthesis > rRNA transcription > rDNA transcriptional regulator (NOF1) (3):
Aqoxy1G02673, Aqoxy2G02196, Aqoxy2G02322

Protein biosynthesis > ribosome biogenesis > rRNA biosynthesis > rRNA transcription > rDNA transcriptional regulator (MAS2) (1):
Aqoxy2G03377

Identifier: 17.1.1.1
Parent bin: Protein biosynthesis > ribosome biogenesis > rRNA biosynthesis
Child terms with annotated genes: Protein biosynthesis > ribosome biogenesis > rRNA biosynthesis > rRNA transcription > rDNA chromatin transcription factor (NCL) (1); Protein biosynthesis > ribosome biogenesis > rRNA biosynthesis > rRNA transcription > rDNA transcriptional regulator (NOF1) (3); Protein biosynthesis > ribosome biogenesis > rRNA biosynthesis > rRNA transcription > rDNA transcriptional regulator (MAS2) (1)
